Organism: Blastococcus colisei. Proteins placed by automatic annotation (unreviewed entries).

Sub-pathway: protein N(6)-(lipoyl)lysine from octanoyl-[acyl-carrier-protein]
Step 1 of 2: lipoyl(octanoyl) transferase (EC 2.3.1.181). Genes: lipB (FHU33_2975, A0A543PHG6)
  octanoyl-[ACP] + L-lysyl-[protein] = N(6)-octanoyl-L-lysyl-[protein] + holo-[ACP] + H(+) [RHEA:17665]
Step 2 of 2: lipoyl synthase (EC 2.8.1.8). Genes: lipA (FHU33_2493, A0A543PG80), lipA (FHU33_2979, A0A543PHH4)
  [[Fe-S] cluster scaffold protein carrying a second [4Fe-4S](2+) cluster] + N(6)-octanoyl-L-lysyl-[protein] + 2 oxidized [2Fe-2S]-[ferredoxin] + 2 S-adenosyl-L-methionine + 4 H(+) = [[Fe-S] cluster scaffold protein] + N(6)-[(R)-dihydrolipoyl]-L-lysyl-[protein] + 4 Fe(3+) + 2 hydrogen sulfide + 2 5'-deoxyadenosine + 2 L-methionine + 2 reduced [2Fe-2S]-[ferredoxin] [RHEA:16585]

Pathway: protein lipoylation via endogenous pathway (protein modification) in Blastococcus colisei.
